Phenylalanine metabolism in Gorilla gorilla gorilla
Subsystem of Path2Models BMID000000142517, a genome-scale metabolic model of Gorilla gorilla gorilla. It holds 15 reactions and 21 genes.
The model assigns no subsystems; reactions are grouped by the KEGG pathway of their KEGG reaction, so a group may be only a fragment of its pathway. Arrows are two-way because the pipeline did not curate directions.

- H(+) + CoA + phenylacetylglycine ⇌ glycine + phenylacetyl-CoA(4-) in the intracellular. phenylacetyl-CoA:glycine N-phenylacetyltransferase (EC 2.3.1.13, 2.3.1.192), encoded by GLYAT.
- H(+) + L-phenylalanine ⇌ CO(2) + phenylethylamine in the intracellular. L-phenylalanine carboxy-lyase (phenylethylamine-forming) (EC 4.1.1.28, 4.1.1.53), encoded by DDC.
- CO(2) + (2-hydroxyphenyl)acetate ⇌ keto-phenylpyruvate + dioxygen in the intracellular. Phenylpyruvate:oxygen oxidoreductase (hydroxylating,decarboxylating) (EC 1.13.11.27), encoded by 101151264.
- H2O + dioxygen + phenylethylamine ⇌ NH4(+) + hydrogen peroxide + phenylacetaldehyde in the intracellular. Phenethylamine:oxygen oxidoreductase (deaminating) (EC 1.4.3.21, 1.4.3.22, 1.4.3.4, 1.4.3.6), encoded by LOC101129658 or AOC2 or MAOA or MAOB.
- H2O + dioxygen + L-phenylalanine ⇌ NH4(+) + keto-phenylpyruvate + hydrogen peroxide in the intracellular. L-Phenylalanine:oxygen oxidoreductase (deaminating) (EC 1.4.3.2), encoded by IL4I1 or GOT1 or TAT or GOT2.
- H2O + NAD(+) + L-phenylalanine ⇌ H(+) + NADH(2-) + NH4(+) + keto-phenylpyruvate in the intracellular. L-phenylalanine:NAD+ oxidoreductase (deaminating) (EC 1.4.1.20, 1.4.1.9), encoded by GOT1 or TAT or GOT2 or IL4I1.
- H2O + phenylacetaldehyde + NAD(+) ⇌ 2 H(+) + NADH(2-) + phenylacetate in the intracellular. Phenylacetaldehyde:NAD+ oxidoreductase (EC 1.2.1.39, 1.2.1.5), encoded by ALDH3A1 or ALDH1A3 or LOC101147407.
- H(+) + NADH(2-) + 3-oxoadipyl-CoA(5-) ⇌ 3-hydroxyadipyl-CoA + NAD(+) in the intracellular. (S)-3-hydroxyacyl-CoA:NAD+ oxidoreductase (EC 1.1.1.157, 1.1.1.35), encoded by EHHADH or HADH.
- H2O + 2,3-didehydroadipoyl-CoA ⇌ 3-hydroxyadipyl-CoA in the intracellular. (3S)-3-hydroxyacyl-CoA hydro-lyase (EC 4.2.1.17), encoded by EHHADH or HADHA or ECHS1.
- H2O + phenylacetaldehyde + NADP(+) ⇌ H(+) + H(+) + phenylacetate + NADPH in the intracellular. Aldehyde:NADP+ oxidoreductase (EC 1.2.1.39, 1.2.1.5), encoded by ALDH3A1 or ALDH1A3 or LOC101147407.
- 2-oxoglutarate + L-phenylalanine ⇌ keto-phenylpyruvate + L-glutamate in the intracellular. L-Phenylalanine:2-oxoglutarate aminotransferase (EC 2.6.1.1, 2.6.1.24, 2.6.1.42, 2.6.1.5, 2.6.1.57, 2.6.1.58, 2.6.1.60, 2.6.1.7, 2.6.1.9), encoded by TAT or GOT1 or GOT2 or IL4I1.
- keto-phenylpyruvate ⇌ keto-phenylpyruvate in the intracellular. Phenylpyruvate keto-enol-isomerase (EC 5.3.2.1), encoded by MIF.
- pyruvate + L-phenylalanine ⇌ keto-phenylpyruvate + L-alanine zwitterion in the intracellular. L-phenylalanine:pyruvate aminotransferase (EC 2.6.1.58), encoded by GOT1 or TAT or GOT2 or IL4I1.
- dioxygen + L-phenylalanine ⇌ CO(2) + 2-phenylacetamide in the intracellular. L-Phenylalanine:oxygen 2-oxidoreductase (decarboxylating) (EC 1.11.1.21, 1.11.1.7), encoded by PRDX6.
- 5,6,7,8-tetrahydrobiopterin + dioxygen + L-phenylalanine ⇌ H2O + D-erythro-7,8-dihydrobiopterin + L-tyrosine zwitterion in the intracellular. L-Phenylalanine,tetrahydrobiopterin:oxygen oxidoreductase (4-hydroxylating) (EC 1.14.16.1), encoded by PAH.